A KEGG organism pathway
Organism: Mercurialis annua (annual mercury) (Eukaryotes > Plants > Eudicots > Spurge family)
The steps and any description are KEGG's general ones. This genome's genes are matched to them by orthology.
Only part of this genome's gene assignments is listed here.

[Reactions]
3,4-Dihydroxy-L-phenylalanine => 4,5-seco-Dopa. 3,4-Dihydroxy-L-phenylalanine + Oxygen <=> 4,5-seco-Dopa (R08836, EC 1.13.11.-). Catalysed by 4,5-DOPA dioxygenase extradiol: 126655254.
3,4-Dihydroxy-L-phenylalanine => Dopamine. 3,4-Dihydroxy-L-phenylalanine <=> Dopamine + CO2 (R02080, EC 4.1.1.28). Catalysed by aromatic-L-amino-acid/L-tryptophan decarboxylase: 126656504, 126671377.

Name of this pathway: Betalain biosynthesis - Mercurialis annua (annual mercury)
KEGG pathway mean00965
Class: Metabolism > Biosynthesis of other secondary metabolites
